Pathway: Base excision repair - Sporosarcina jeotgali
KEGG pathway sjt03410
Organism: Sporosarcina jeotgali (Prokaryotes > Bacteria > Bacilli > Sporosarcina)
Derived from the reference map by orthology, which does not show that the pathway is active here.
Only part of this genome's gene assignments is listed here.
Class: Genetic Information Processing > Replication and repair

[Genes]
  PGH26_03995: DNA-3-methyladenine glycosylase [K01247; EC 3.2.2.21]
  ligA (PGH26_12650): DNA ligase (NAD+) [K01972; EC 6.5.1.2]
  polA (PGH26_09685): DNA polymerase I [K02335; EC 2.7.7.7]
  mutY (PGH26_11780): A/G-specific adenine glycosylase [K03575; EC 3.2.2.31]
  recJ (PGH26_08115): single-stranded-DNA-specific exonuclease [K07462; EC 3.1.-.-]
  mutM (PGH26_09680): formamidopyrimidine-DNA glycosylase [K10563; EC 3.2.2.23, 4.2.99.18]
  nth (PGH26_05815): endonuclease III [K10773; EC 3.2.2.-, 4.2.99.18]
